1852372.3 (emmamglass/ProbioticsAndWomensHealth): Glycolysis / Gluconeogenesis
Organism: Varibaculum massiliense
27 reactions and 36 genes.
The model file names no subsystems; reactions are grouped by the subsystem or pathway that their identifiers have in BiGG, VMH, KEGG or MetaCyc, so a group may be only a fragment of its pathway.
Gene identifiers with a prefix, such as soo:FBF35_05065, appear to be sequence matches in KEGG and can belong to other species.

1. Enzyme N6-(Dihydrolipoyl)Lysine:Nad+ Oxidoreductase; Dihydrolipoyl Dehydrogenase (rxn31329_c), EC 1.8.1.4
   Dihydrolipoamide-E + NAD <=> Enzyme N6-(lipoyl)lysine + NADH + H+  (cytosol)
   Genes: soo:FBF35_05065

2. ATP:alpha-D-glucose 6-phosphotransferase (rxn38359_c), EC 2.7.1.1, 2.7.1.2
   ALPHA-D-GLUCOSE + ATP <=> 6-O-phosphonato-alpha-D-glucopyranose + ADP + H+  (cytosol)
   Genes: tjr:TherJR_2721 or ial:IALB_1053

3. Protein-N(pai)-phosphohistidine:sugar N(pai)-phosphotransferase (rxn15363_c), EC 2.7.1.69
   Protein N-pros-phosphohistidine + ALPHA-D-GLUCOSE <=> Protein histidine + 6-O-phosphonato-alpha-D-glucopyranose  (cytosol)
   Genes: rer:RER_39630 or bmq:BMQ_4019

4. Protein-N(pai)-phosphohistidine:sugar N(pai)-phosphotransferase (rxn06678_c), EC 2.7.1.69
   Salicin + Protein N-pros-phosphohistidine <=> Salicin-6P + Protein histidine  (cytosol)
   Genes: rer:RER_39630 or bmq:BMQ_4019

5. Protein-N(pai)-phosphohistidine:sugar N(pai)-phosphotransferase (rxn06860_c), EC 2.7.1.69
   Ursin + Protein N-pros-phosphohistidine <=> Arbutin-6P + Protein histidine  (cytosol)
   Genes: rer:RER_39630 or bmq:BMQ_4019

6. RXN-6182 (rxn38399_c), EC 5.3.1.9
   6-O-phosphonato-alpha-D-glucopyranose <=> 6-O-phosphonato-beta-D-fructofuranose  (cytosol)
   Genes: actt:DDD63_04420

7. 6-phosphofructokinase (rxn38004_c), EC 2.7.1.11
   6-O-phosphonato-beta-D-fructofuranose + ATP <=> 1,6-di-O-phosphonato-beta-D-fructofuranose + ADP + H+  (cytosol)
   Genes: actz:CWT12_04350

8. 1,6-Diphosphofructose aldolase (rxn38097_c), EC 4.1.2.13
   1,6-di-O-phosphonato-beta-D-fructofuranose <=> Glycerone-phosphate + Glyceraldehyde3-phosphate  (cytosol)
   Genes: ahe:Arch_0192

9. Triosephosphate Isomerase (rxn33035_c), EC 5.3.1.1
   Glyceraldehyde3-phosphate <=> Glycerone-phosphate  (cytosol)
   Genes: paus:NCTC13651_02083 or avu:BK816_04220

10. 3-phosphoglyceraldehyde dehydrogenase (rxn38113_c), EC 1.2.1.12, 1.2.1.59
   NAD + Phosphate + Glyceraldehyde3-phosphate <=> NADH + H+ + 1,3-Bisphospho-D-glycerate  (cytosol)
   Genes: air:NCTC12972_00879

11. 3-PGK (rxn38257_c), EC 2.7.2.3
   ATP + 3-Phosphoglycerate <=> 1,3-Bisphospho-D-glycerate + ADP  (cytosol)
   Genes: avc:NCTC10951_00845 or dsd:GD606_04755

12. 2-Phospho-D-glycerate 2,3-phosphomutase (rxn35234_c), EC 5.4.2.1, 5.4.2.11, 5.4.2.12
   3-Phosphoglycerate <=> 2-Phospho-D-glycerate  (cytosol)
   Genes: bde:BDP_1223 or lrz:BJI69_08065 or aos:AXE84_03535 or stha:NCTC11429_05113 or mpar:F7D14_06415

13. 14-3-2-protein (rxn37953_c), EC 4.2.1.11
   2-Phospho-D-glycerate <=> H2O + Phosphoenolpyruvate  (cytosol)
   Genes: amy:ADJ76_01050

14. ATP:pyruvate 2-O-phosphotransferase (rxn35242_c), EC 2.7.1.40
   ADP + Phosphoenolpyruvate + H+ <=> ATP + Pyruvate  (cytosol)
   Genes: avu:BK816_03990

15. pyruvate dehydrogenase E1 component alpha subunit (rxn31361_c), EC 1.2.4.1, 2.2.1.6, 4.1.1.1
   TPP + Pyruvate + H+ => 2-Hydroxyethyl-ThPP + CO2  (cytosol)
   Genes: avu:BK816_05190 or soo:FBF35_06850 or soo:FBF35_06855

16. 2-(alpha-Hydroxyethyl)thiamine diphosphate:lipoamide (rxn34254_c), EC 1.2.4.1
   Lipoamide + 2-Hydroxyethyl-ThPP <=> TPP + S-Acetyldihydrolipoamide  (cytosol)
   Genes: avu:BK816_05190

17. (S)-Lactate:NAD+ oxidoreductase (rxn34240_c), EC 1.1.1.27
   L-Lactate + NAD <=> NADH + Pyruvate + H+  (cytosol)
   Genes: avu:BK816_05760

18. pyruvate synthase (rxn35453_c), EC 1.2.7.-, 1.2.7.1
   CoA + Pyruvate + 2 Oxidizedferredoxin <=> CO2 + Acetyl-CoA + H+ + 2 Reducedferredoxin  (cytosol)
   Genes: air:NCTC12972_00899 or air:NCTC12972_00900 or air:NCTC12972_00898

19. Gtp:Oxaloacetate Carboxy-Lyase (Adding Gtp;Phosphoenolpyruvate-Forming) (rxn00305_c), EC 4.1.1.32
   Oxaloacetate + GTP <=> CO2 + GDP + Phosphoenolpyruvate  (cytosol)
   Genes: actc:CHIBA101_0354 or arca:HC352_02635

20. ALCOHOL-DEHYDROG-RXN (rxn38034_c), EC 1.1.1.1, 1.1.1.71
   Ethanol + NAD <=> NADH + H+ + Acetaldehyde  (cytosol)
   Genes: hya:HY04AAS1_1631 or jde:Jden_1798

21. Aldehyde Dehydrogenase, Putative (Aldh) (rxn31362_c), EC 1.2.1.3, 1.2.1.5
   H2O + NAD + Acetaldehyde <=> NADH + Acetate + 2 H+  (cytosol)
   Genes: css:Cst_c21730

22. Phosphoglucomutase (rxn33867_c), EC 5.4.2.2, 5.4.2.5
   Glucose-1-phosphate <=> D-glucose-6-phosphate  (cytosol)
   Genes: scou:SCORR_v1c07590 or soo:FBF35_09725

23. Glucose-6-Phosphate Isomerase (rxn34220_c), EC 5.1.3.15, 5.3.1.9
   D-glucose-6-phosphate <=> beta-D-Glucose 6-phosphate  (cytosol)
   Genes: actt:DDD63_04420 or splb:SFPGR_17730

24. Glucokinase (rxn33404_c), EC 2.7.1.1, 2.7.1.2
   beta-D-Glucose + ATP <=> beta-D-Glucose 6-phosphate + ADP + H+  (cytosol)
   Genes: tjr:TherJR_2721 or ial:IALB_1053

25. Glucose-6-Phosphate Isomerase (rxn33486_c), EC 5.3.1.9
   beta-D-Glucose 6-phosphate <=> D-fructose-6-phosphate  (cytosol)
   Genes: actt:DDD63_04420

26. Itp:Oxaloacetate Carboxy-Lyase (Adding Itp; Phosphoenolpyruvate-Forming) (rxn00519_c), EC 4.1.1.32
   Oxaloacetate + ITP => CO2 + Phosphoenolpyruvate + IDP  (cytosol)
   Genes: actc:CHIBA101_0354 or arca:HC352_02635

27. Aldose 1-epimerase (rxn34185_c), EC 5.1.3.3
   D-Glucose <=> beta-D-Glucose  (cytosol)
   Genes: tpy:CQ11_09240